One subsystem of Path2Models BMID000000142002, a genome-scale metabolic model of Staphylococcus carnosus (strain TM300): 1 reaction and 1 gene.
The model assigns no subsystems; reactions are grouped by the KEGG pathway of their KEGG reaction, so a group may be only a fragment of its pathway. Arrows are two-way because the pipeline did not curate directions.

reaction | equation | compartment | EC | gene rule | PMID
farnesyl-diphosphate:farnesyl-diphosphate farnesyltransferase | 2 Farnesyl diphosphate <=> diphosphate(3-) + presqualene diphosphate | intracellular | 2.5.1.-, 2.5.1.103, 2.5.1.21, 2.5.1.96 | Sca_2274 | -

Subsystem: Sesquiterpenoid and triterpenoid biosynthesis